Terpenoid backbone biosynthesis - Staphylococcus succinus
KEGG pathway ssuc00900
Organism: Staphylococcus succinus (Prokaryotes > Bacteria > Bacilli > Staphylococcus)
Derived from the reference map by orthology, which does not show that the pathway is active here.
Only part of this genome's gene assignments is listed here.
Class: Metabolism > Metabolism of terpenoids and polyketides

Terpenoids, also known as isoprenoids, are a large class of natural products consisting of isoprene (C5) units. There are two biosynthetic pathways, the mevalonate pathway and the non-mevalonate pathway or the MEP/DOXP pathway, for the terpenoid building blocks: isopentenyl diphosphate (IPP) and dimethylallyl diphosphate (DMAPP). The action of prenyltransferases then generates higher-order building blocks: geranyl diphosphate (GPP), farsenyl diphosphate (FPP), and geranylgeranyl diphosphate (GGPP), which are the precursors of monoterpenoids (C10), sesquiterpenoids (C15), and diterpenoids (C20), respectively. Condensation of these building blocks gives rise to the precursors of sterols (C30) and carotenoids (C40). The MEP/DOXP pathway is absent in higher animals and fungi, but in green plants the MEP/DOXP and mevalonate pathways co-exist in separate cellular compartments. The MEP/DOXP pathway, operating in the plastids, is responsible for the formation of essential oil monoterpenes and linalyl acetate, some sesquiterpenes, diterpenes, and carotenoids and phytol. The mevalonate pathway, operating in the cytosol, gives rise to triterpenes, sterols, and most sesquiterpenes.

C5 isoprenoid biosynthesis, mevalonate pathway (module M00095, partly present):
1) Acetyl-CoA <=> Acetoacetyl-CoA. Reaction R00238.
2) Acetoacetyl-CoA + Acetyl-CoA => (S)-3-Hydroxy-3-methylglutaryl-CoA. Reaction R01978.
3) (S)-3-Hydroxy-3-methylglutaryl-CoA => (R)-Mevalonate. Reaction R02082.
4) (R)-Mevalonate => (R)-5-Phosphomevalonate. ATP + (R)-Mevalonate <=> ADP + (R)-5-Phosphomevalonate (R02245, EC 2.7.1.36). Catalysed by mevalonate kinase: mvk (ACSSAF_11235).
5) (R)-5-Phosphomevalonate => (R)-5-Diphosphomevalonate. ATP + (R)-5-Phosphomevalonate <=> ADP + (R)-5-Diphosphomevalonate (R03245, EC 2.7.4.2). Catalysed by phosphomevalonate kinase: ACSSAF_11225.
6) (R)-5-Diphosphomevalonate => Isopentenyl diphosphate. ATP + (R)-5-Diphosphomevalonate <=> ADP + Orthophosphate + Isopentenyl diphosphate + CO2 (R01121, EC 4.1.1.33). Catalysed by diphosphomevalonate decarboxylase: mvaD (ACSSAF_11230).
7) Isopentenyl diphosphate <=> Dimethylallyl diphosphate (R01123, EC 5.3.3.2). Catalysed by isopentenyl-diphosphate Delta-isomerase: fni (ACSSAF_02890).

Further reactions:
- 4-(Cytidine 5'-diphospho)-2-C-methyl-D-erythritol => 2-Phospho-4-(cytidine 5'-diphospho)-2-C-methyl-D-erythritol. 4-(Cytidine 5'-diphospho)-2-C-methyl-D-erythritol + ATP <=> 2-Phospho-4-(cytidine 5'-diphospho)-2-C-methyl-D-erythritol + ADP (R05634, EC 2.7.1.148). Catalysed by 4-diphosphocytidyl-2-C-methyl-D-erythritol kinase: ispE (ACSSAF_11920).
